# RNA polymerase - Solidesulfovibrio carbinolicus
KEGG pathway dcb03020
Organism: Solidesulfovibrio carbinolicus (Prokaryotes > Bacteria > Thermodesulfobacteriota > Solidesulfovibrio)
Derived from the reference map by orthology, which does not show that the pathway is active here.
Class: Genetic Information Processing > Transcription

## Genes
rpoB (C3Y92_06590): DNA-directed RNA polymerase subunit beta [K03043; EC 2.7.7.6]
rpoC (C3Y92_06595): DNA-directed RNA polymerase subunit beta' [K03046; EC 2.7.7.6]
C3Y92_14820: DNA-directed RNA polymerase subunit alpha [K03040; EC 2.7.7.6]
C3Y92_09460: DNA-directed RNA polymerase subunit omega [K03060; EC 2.7.7.6]
